Pathway: Cationic antimicrobial peptide (CAMP) resistance - Candidatus Kinetoplastidibacterium kentomonadis
KEGG pathway kso01503
Organism: Candidatus Kinetoplastidibacterium kentomonadis (Prokaryotes > Bacteria > Betaproteobacteria > Kinetoplastidibacterium)
Derived from the reference map by orthology, which does not show that the pathway is active here.
Class: Human Diseases > Drug resistance: antimicrobial

Genes
- amiC (CKSOR_00536): N-acetylmuramoyl-L-alanine amidase AmiC [K01448; EC 3.5.1.28]
- dsbA (CKSOR_00006): Thiol:disulfide interchange protein DsbA [K03673; EC 1.8.4.15]
- degQ (CKSOR_00442): Periplasmic pH-dependent serine endoprotease DegQ [K04771; EC 3.4.21.107]
